# tendinitis

Organism: Mus musculus
Source: Rat Genome Database disease ontology annotations
Evidence codes: ISO sequence orthology

Clinical syndrome describing overuse tendon injuries characterized by a combination of PAIN, diffuse or localized swelling, and impaired performance.

Genes annotated directly (7):
- Ccn2 (cellular communication network factor 2): ISO PMID:19743505
- Fmod (fibromodulin): ISO PMID:19955224
- Lrp5 (low density lipoprotein receptor-related protein 5): ISO PMID:23776285
- Mfn2 (mitofusin 2): ISO from ClinVar PMID:25741868
- Mmp1a (matrix metallopeptidase 1a (interstitial collagenase)): ISO PMID:22926534
- Mmp1b (matrix metallopeptidase 1b (interstitial collagenase)): ISO PMID:22926534
- Postn (periostin, osteoblast specific factor): ISO PMID:19743505

Further genes annotated to more specific terms (1):
Hnf1b

Identifier: DOID:971
Synonyms: tendinitides; Tendinopathies; Tendinopathy; Tendinoses; Tendinosis; Tendonitides
Parent terms: is a muscular disease; is a myositis; is a Tendon Injuries
Child terms with annotated genes: tenosynovial giant cell tumor (1)
